Sec pathway in Candidatus Saccharibacteria bacterium GW2011 GWC2 44 17

Genome GCA_001029695.1 (Other_Bacteria); 4 of 9 orthologous groups present.

- SecA, Preprotein translocase subunit SecA (COG0653): UW38_C0001G1026 (AKM80856.1, 874 aa)
- SecE, Preprotein translocase subunit SecE (COG0690): UW38_C0001G0142 (AKM80011.1, 125 aa)
- SecY, Preprotein translocase subunit SecY (COG0201): UW38_C0001G0181 (AKM80046.1, 470 aa)
- YidC, Membrane protein insertase Oxa1/YidC/SpoIIIJ (COG0706): UW38_C0001G0743 (AKM80587.1, 322 aa)
Not found in this genome: SecB (COG1952), SecG (COG1314), Srp (COG0541), FtsY (COG0552), Oxa1 (COG1422)
